Lipoprotein biosynthesis (diacylglyceryl transfer) in Scardovia inopinata F0304

Class: Protein modification. Proteins placed by automatic annotation (unreviewed entries).

Member: phosphatidylglycerol--prolipoprotein diacylglyceryl transferase (EC 2.5.1.145). Genes: lgt (HMPREF9020_00805, W5IJT6)
  L-cysteinyl-[prolipoprotein] + a 1,2-diacyl-sn-glycero-3-phospho-(1'-sn-glycerol) = an S-1,2-diacyl-sn-glyceryl-L-cysteinyl-[prolipoprotein] + sn-glycerol 1-phosphate + H(+) [RHEA:56712]
